Oxidative phosphorylation - Crenobacter cavernae
KEGG pathway ccah00190
Organism: Crenobacter cavernae (Prokaryotes > Bacteria > Betaproteobacteria > Crenobacter)
The steps and any description are KEGG's general ones. This genome's genes are matched to them by orthology.
Class: Metabolism > Energy metabolism

## Reactions
* Succinate + Quinone => Fumarate + Hydroquinone. Quinone + Succinate <=> Hydroquinone + Fumarate (R02164, EC 1.3.5.1). Catalysed by succinate dehydrogenase flavoprotein subunit: sdhA (DWG20_00995); succinate dehydrogenase iron-sulfur subunit: DWG20_00990; succinate dehydrogenase cytochrome b subunit: sdhC (DWG20_01005); succinate dehydrogenase membrane anchor subunit: sdhD (DWG20_01000).
* Ubiquinone + NADH + H+ => Ubiquinol + NAD+. Ubiquinone + NADH + H+ + 4 H+ <=> Ubiquinol + NAD+ + 4 H+ (R11945, EC 7.1.1.2). Catalysed by NADH-quinone oxidoreductase subunit A: DWG20_08070; NADH-quinone oxidoreductase subunit B: DWG20_08075; NADH-quinone oxidoreductase subunit C: DWG20_08080; NADH-quinone oxidoreductase subunit D: DWG20_08085; NADH-quinone oxidoreductase subunit E: DWG20_08090; NADH-quinone oxidoreductase subunit F: nuoF (DWG20_08095); NADH-quinone oxidoreductase subunit G: DWG20_08100; NADH-quinone oxidoreductase subunit H: DWG20_08105; NADH-quinone oxidoreductase subunit I: DWG20_08110; NADH-quinone oxidoreductase subunit J: DWG20_08115; NADH-quinone oxidoreductase subunit K: DWG20_08120; NADH-quinone oxidoreductase subunit L: DWG20_08125; NADH-quinone oxidoreductase subunit M: DWG20_08130; NADH-quinone oxidoreductase subunit N: DWG20_08135.

## Other genes on the map
* DWG20_14005: NAD(P)/FAD-dependent oxidoreductase [K03885; EC 1.6.5.9]
* petA (DWG20_02725): ubiquinol-cytochrome c reductase iron-sulfur subunit [K00411; EC 7.1.1.8]
* DWG20_02720: cytochrome bc complex cytochrome b subunit [K00412]
* DWG20_02715: cytochrome c1 [K00413]
* DWG20_06750: protoheme IX farnesyltransferase [K02257; EC 2.5.1.141]
* DWG20_15070: bb3-type cytochrome oxidase subunit IV [K02276; EC 7.1.1.9]
* DWG20_15075: cytochrome oxidase subunit III [K02276; EC 7.1.1.9]
* DWG20_06725: cytochrome c oxidase subunit 3 [K02276; EC 7.1.1.9]
* ctaD (DWG20_15080): cytochrome c oxidase subunit I [K02274; EC 7.1.1.9]
* ctaD (DWG20_06710): cytochrome c oxidase subunit I [K02274; EC 7.1.1.9]
* DWG20_15085: cytochrome B [K02275; EC 7.1.1.9]
* coxB (DWG20_06705): cytochrome c oxidase subunit II [K02275; EC 7.1.1.9]
* DWG20_06715: cytochrome c oxidase assembly protein [K02258]
* DWG20_06745: heme A synthase [K02259; EC 1.17.99.9]
* ccoN (DWG20_00810): cytochrome-c oxidase, cbb3-type subunit I [K00404; EC 7.1.1.9]
* ccoO (DWG20_00815): cytochrome-c oxidase, cbb3-type subunit II [K00405]
* DWG20_00820: cbb3-type cytochrome c oxidase subunit 3 [K00407]
* ccoP (DWG20_00825): cytochrome-c oxidase, cbb3-type subunit III [K00406]
* DWG20_11340: cytochrome bd-I ubiquinol oxidase subunit CydA [K00425; EC 7.1.1.7]
* cydB (DWG20_11335): cytochrome d ubiquinol oxidase subunit II [K00426; EC 7.1.1.7]
* DWG20_11330: cytochrome bd-I oxidase subunit CydX [K00424; EC 7.1.1.7]
* DWG20_05345: cytochrome C biogenesis protein CcsA [K08738]
* DWG20_07135: F0F1 ATP synthase subunit alpha [K02111; EC 7.1.2.2, 7.2.2.1]
* atpD (DWG20_07145): F0F1 ATP synthase subunit beta [K02112; EC 7.1.2.2, 7.2.2.1]
* DWG20_07140: F0F1 ATP synthase subunit gamma [K02115]
* DWG20_07130: F0F1 ATP synthase subunit delta [K02113]
* DWG20_07150: F0F1 ATP synthase subunit epsilon [K02114]
* DWG20_07115: F0F1 ATP synthase subunit A [K02108]
* DWG20_07125: F0F1 ATP synthase subunit B [K02109]
* DWG20_07120: F0F1 ATP synthase subunit C [K02110]
* DWG20_01350: inorganic diphosphatase [K01507; EC 3.6.1.1]
* ppk1 (DWG20_01765): polyphosphate kinase 1 [K00937; EC 2.7.4.1]

## Modules complete in this genome
* Cytochrome c oxidase, cbb3-type (M00156)
* Cytochrome bd ubiquinol oxidase (M00153)
* NADH:quinone oxidoreductase, prokaryotes (M00144)
* Succinate dehydrogenase, prokaryotes (M00149)
* Cytochrome bc1 complex respiratory unit (M00151)
* Cytochrome c oxidase, prokaryotes (M00155)
* F-type ATPase, prokaryotes and chloroplasts (M00157)
